Protein modification > cysteine disulfide formation > chloroplast > protein disulfide isomerase (SCO2/CYO1)
Zostera marina, MapMan bin assignment (PLAZA 5.0)

Identifier: 18.12.2.3
Parent bin: Protein modification > cysteine disulfide formation > chloroplast

Genes assigned to this bin (1):
- Zosma01g08830
